Chorismate biosynthesis in Corallococcus exercitus

Class: Metabolic intermediate biosynthesis. Proteins placed by automatic annotation (unreviewed entries).

Sub-pathway: chorismate from D-erythrose 4-phosphate and phosphoenolpyruvate
Step 3 of 7: 3-dehydroquinate dehydratase (EC 4.2.1.10). Genes: HMI49_29040 (A0A7Y4KNW9)
  3-dehydroquinate = 3-dehydroshikimate + H2O [RHEA:21096]
Step 6 of 7: 3-phosphoshikimate 1-carboxyvinyltransferase (EC 2.5.1.19). Genes: HMI49_22685 (A0A7Y4KLH8)
  3-phosphoshikimate + phosphoenolpyruvate = 5-O-(1-carboxyvinyl)-3-phosphoshikimate + phosphate [RHEA:21256]
Step 7 of 7: chorismate synthase (EC 4.2.3.5). Genes: aroC (HMI49_22675, A0A7Y4KLI0)
  5-O-(1-carboxyvinyl)-3-phosphoshikimate = chorismate + phosphate [RHEA:21020]
